Prostaglandin biosynthesis in Juglans regia

Class: Lipid metabolism. Proteins placed by automatic annotation (unreviewed entries).

Member: prostaglandin-E synthase (EC 5.3.99.3). Genes: LOC108980351 (A0A2I4DI11), LOC109010439 (A0A2I4GSE8)
  prostaglandin H2 = prostaglandin E2 [RHEA:12893]
  prostaglandin H2 = (12S)-hydroxy-(5Z,8E,10E)-heptadecatrienoate + malonaldehyde [RHEA:48644]
